A KEGG organism pathway
Organism: Paraburkholderia largidicola (Prokaryotes > Bacteria > Betaproteobacteria > Paraburkholderia)
The steps and any description are KEGG's general ones. This genome's genes are matched to them by orthology.
Only part of this genome's gene assignments is listed here.

## Reaction sequence 1 (genes listed for only part of it)
Step 1: D-Ribulose 5-phosphate <=> D-Arabinose 5-phosphate. Reaction R01530.
Step 2: D-Arabinose 5-phosphate => 3-Deoxy-D-manno-octulosonate 8-phosphate. 3-Deoxy-D-manno-octulosonate 8-phosphate + Orthophosphate <=> Phosphoenolpyruvate + D-Arabinose 5-phosphate + H2O (R03254, EC 2.5.1.55). Catalysed by 2-dehydro-3-deoxyphosphooctonate aldolase (KDO 8-P synthase): kdsA1 (PPGU16_11650).
Step 3: 3-Deoxy-D-manno-octulosonate 8-phosphate => 3-Deoxy-D-manno-octulosonate. 3-Deoxy-D-manno-octulosonate 8-phosphate + H2O <=> 3-Deoxy-D-manno-octulosonate + Orthophosphate (R03350, EC 3.1.3.45). Catalysed by 3-deoxy-D-manno-octulosonate 8-phosphate phosphatase (KDO 8-P phosphatase): PPGU16_03630.
Step 4: 3-Deoxy-D-manno-octulosonate => CMP-3-deoxy-D-manno-octulosonate. CTP + 3-Deoxy-D-manno-octulosonate <=> Diphosphate + CMP-3-deoxy-D-manno-octulosonate (R03351, EC 2.7.7.38). Catalysed by 3-deoxy-manno-octulosonate cytidylyltransferase (CMP-KDO synthetase): kdsB (PPGU16_05720).

## Reaction sequence 2 (genes listed for only part of it)
Step 1: Sedoheptulose 7-phosphate => D-glycero-beta-D-manno-Heptose 7-phosphate. Reaction R05645.
Step 2: D-glycero-beta-D-manno-Heptose 7-phosphate => D-glycero-beta-D-manno-Heptose 1,7-bisphosphate. ATP + D-glycero-beta-D-manno-Heptose 7-phosphate <=> ADP + D-glycero-beta-D-manno-Heptose 1,7-bisphosphate (R05646, EC 2.7.1.167). Catalysed by D-glycero-beta-D-manno-heptose-7-phosphate kinase: waaE_1 (PPGU16_08220), waaE_2 (PPGU16_24890).
Step 3: D-glycero-beta-D-manno-Heptose 1,7-bisphosphate => D-glycero-beta-D-manno-Heptose 1-phosphate. Reaction R05647.
Step 4: D-glycero-beta-D-manno-Heptose 1-phosphate => ADP-D-glycero-beta-D-manno-heptose. ATP + D-glycero-beta-D-manno-Heptose 1-phosphate <=> Diphosphate + ADP-D-glycero-beta-D-manno-heptose (R05644, EC 2.7.7.70). Catalysed by D-glycero-beta-D-manno-heptose 1-phosphate adenylyltransferase: PPGU16_02560.
Step 5: ADP-D-glycero-beta-D-manno-heptose <=> ADP-L-glycero-beta-D-manno-heptose (R05176, EC 5.1.3.20). Catalysed by ADP-L-glycero-D-manno-heptose 6-epimerase: hldD_1 (PPGU16_08230), hldD_2 (PPGU16_24880).

## Reaction sequence 3 (genes listed for only part of it)
Step 1: D-Glucose 1-phosphate => dTDP-glucose. dTTP + D-Glucose 1-phosphate <=> Diphosphate + dTDP-glucose (R02328, EC 2.7.7.24). Catalysed by glucose-1-phosphate thymidylyltransferase: rmlA_1 (PPGU16_24920), rmlA_2 (PPGU16_59550).
Step 2: dTDP-glucose => dTDP-4-oxo-6-deoxy-D-glucose. dTDP-glucose <=> dTDP-4-oxo-6-deoxy-D-glucose + H2O (R06513, EC 4.2.1.46). Catalysed by dTDP-glucose 4,6-dehydratase: rfbB_1 (PPGU16_24930), rfbB_2 (PPGU16_59560).
Step 3: dTDP-4-oxo-6-deoxy-D-glucose => dTDP-4-dehydro-beta-L-rhamnose. Reaction R06514.
Step 4: dTDP-4-dehydro-beta-L-rhamnose => dTDP-L-rhamnose. dTDP-L-rhamnose + NADP+ <=> dTDP-4-dehydro-beta-L-rhamnose + NADPH + H+ (R02777, EC 1.1.1.133). Catalysed by dTDP-4-dehydrorhamnose reductase: PPGU16_21270, rfbD_2 (PPGU16_24900).

## Reaction sequence 4
Step 1: GDP-mannose => GDP-4-dehydro-6-deoxy-D-mannose. GDP-mannose <=> GDP-4-dehydro-6-deoxy-D-mannose + H2O (R00888, EC 4.2.1.47). Catalysed by GDPmannose 4,6-dehydratase: gmd_1 (PPGU16_15240), gmd_2 (PPGU16_26100), gmd_3 (PPGU16_59460).
Step 2: GDP-4-dehydro-6-deoxy-D-mannose => GDP-6-deoxy-D-talose. GDP-6-deoxy-D-talose + NAD+ <=> GDP-4-dehydro-6-deoxy-D-mannose + NADH + H+ (R03396, EC 1.1.1.135). Catalysed by GDP-6-deoxy-D-talose 4-dehydrogenase: rmd (PPGU16_24940). Alternatively: GDP-6-deoxy-D-talose + NADP+ <=> GDP-4-dehydro-6-deoxy-D-mannose + NADPH + H+ (R03398, EC 1.1.1.135). Catalysed by GDP-6-deoxy-D-talose 4-dehydrogenase: rmd.

## Reaction sequence 5 (genes listed for only part of it)
Step 1: D-Glucose 1-phosphate <=> CDP-glucose. CTP + D-Glucose 1-phosphate <=> Diphosphate + CDP-glucose (R00956, EC 2.7.7.33). Catalysed by glucose-1-phosphate cytidylyltransferase: ddhA (PPGU16_31990).
Step 2: CDP-glucose => CDP-4-dehydro-6-deoxy-D-glucose. CDP-glucose <=> CDP-4-dehydro-6-deoxy-D-glucose + H2O (R02426, EC 4.2.1.45). Catalysed by CDP-glucose 4,6-dehydratase: ddhB (PPGU16_32000).
Step 3: CDP-4-dehydro-6-deoxy-D-glucose => CDP-4-dehydro-3,6-dideoxy-D-glucose. Reaction R03391 or R03392.
Step 4: CDP-4-dehydro-3,6-dideoxy-D-glucose => CDP-abequose. Reaction R08711.

## Further reactions
  UDP-glucose => UDP-glucuronate. UDP-glucose + H2O + 2 NAD+ <=> UDP-glucuronate + 2 NADH + 2 H+ (R00286, EC 1.1.1.22). Catalysed by UDPglucose 6-dehydrogenase: udg (PPGU16_08210), udg2 (PPGU16_15350).
  GDP-4-dehydro-6-deoxy-D-mannose => GDP-L-fucose. GDP-L-fucose + NADP+ <=> GDP-4-dehydro-6-deoxy-D-mannose + NADPH + H+ (R05692, EC 1.1.1.271). Catalysed by GDP-L-fucose synthase: fcl (PPGU16_26090).
  D-Glucose 1-phosphate <=> UDP-glucose. UTP + D-Glucose 1-phosphate <=> Diphosphate + UDP-glucose (R00289, EC 2.7.7.9). Catalysed by UTP--glucose-1-phosphate uridylyltransferase: galU (PPGU16_10090), gtaB (PPGU16_15160), galU-1 (PPGU16_26200).
  N-Acetyl-alpha-D-glucosamine 1-phosphate => UDP-N-acetyl-alpha-D-glucosamine. UTP + N-Acetyl-alpha-D-glucosamine 1-phosphate <=> Diphosphate + UDP-N-acetyl-alpha-D-glucosamine (R00416, EC 2.7.7.23). Catalysed by bifunctional UDP-N-acetylglucosamine pyrophosphorylase / glucosamine-1-phosphate N-acetyltransferase: glmU (PPGU16_30540).

This pathway is O-Antigen nucleotide sugar biosynthesis - Paraburkholderia largidicola.
KEGG pathway plad00541
Class: Metabolism > Glycan biosynthesis and metabolism

## Modules complete in this genome
  CMP-KDO biosynthesis, ribulose-5P => CMP-KDO (M00063)
  ADP-LDmanHep biosynthesis, sedoheptulose-7P => ADP-LDmanHep (M00064)
  dTDP-L-Rha biosynthesis, Glc-1P => dTDP-L-Rha (M00793)
  GDP-L-Fuc biosynthesis, GDP-Man => GDP-L-Fuc (M01016)
  GDP-6-deoxy-Tal biosynthesis, GDP-Man => GDP-6-deoxy-Tal (M01019)
